MapMan bin: Vesicle trafficking > post-Golgi trafficking > clathrin coated vesicle (CCV) machinery > CCV plasma membrane detachment > dynamin (DRP2)
Species: Zoysia japonica ssp. nagirizaki
Database: MapMan bin assignment (PLAZA 5.0)
Identifier: 22.3.1.9.1
Parent bin: Vesicle trafficking > post-Golgi trafficking > clathrin coated vesicle (CCV) machinery > CCV plasma membrane detachment

Genes assigned to this bin (3):
- Zjn_sc00007.1.g05340.1.sm.mkhc
- Zjn_sc00022.1.g01860.1.sm.mkhc
- Zjn_sc00131.1.g00210.1.am.mkhc
